EGFR Transactivation by Gastrin

Organism: Bos taurus
Source: Reactome R-BTA-2179392

Inferred computationally, by protein orthology, from the curated human pathway; names of forms and residue numbers follow that pathway's proteins.

Evidence (PubMed): 16816139, 20398727

Parent pathway: Gastrin-CREB signalling pathway via PKC and MAPK

Steps in order:

Step 1: Mature HBEGF binds to EGFR, triggering dimerisation and autophosphorylation of the receptor
Reaction: HBEGF(63-148) [extracellular region] + EGFR [plasma membrane] -> HB-EGF:p-6Y-EGFR dimer [plasma membrane]
Where:
  HB-EGF:p-6Y-EGFR dimer = complex of 2 HB-EGF:p-6Y-EGFR
  HB-EGF:p-6Y-EGFR = complex of HBEGF(63-148), p-6Y-EGFR
  p-6Y-EGFR: with O4'-phospho-L-tyrosine at 1016, O4'-phospho-L-tyrosine at 1069, O4'-phospho-L-tyrosine at 1092, O4'-phospho-L-tyrosine at 1110, O4'-phospho-L-tyrosine at 1172, O4'-phospho-L-tyrosine at 1197
Evidence (PubMed): 1840698, 9135143
Leads to: step 2

Step 2: GRB2:SOS1 binds to HBEGF:p-Y-EGFR
Reaction: HB-EGF:p-6Y-EGFR dimer [plasma membrane] + GRB2-1:SOS1 [cytosol] -> GRB2:SOS1:HB-EGF:p-6Y-EGFR [plasma membrane]
Where:
  GRB2-1:SOS1 = complex of SOS1, GRB2-1
  GRB2:SOS1:HB-EGF:p-6Y-EGFR = complex of HB-EGF:p-6Y-EGFR dimer, GRB2-1:SOS1
Evidence (PubMed): 7518560, 7527043
Leads to: step 3
Leads on, in another pathway, to: RAS GEFs promote RAS nucleotide exchange (in RAF/MAP kinase cascade)

Step 3: SOS1-mediated nucleotide exchange of RAS (HB-EFG-initiated)
Reaction: GTP [cytosol] + p21 RAS:GDP [plasma membrane] -> p21 RAS:GTP [plasma membrane] + GDP [cytosol]
Enzyme or catalyst: GRB2:SOS1:HB-EGF:p-6Y-EGFR [plasma membrane], guanyl-nucleotide exchange factor activity
Where:
  p21 RAS:GDP = complex of GDP, mature p21 RAS
  mature p21 RAS = any of S-Farn-Me-PalmS KRAS4A, S-Farn-Me PalmS NRAS, S-Farn-Me-2xPalmS HRAS homologue G3MXH2
  S-Farn-Me-PalmS KRAS4A: with S-farnesyl-L-cysteine methyl ester at 186, S-palmitoyl-L-cysteine at 180
  S-Farn-Me PalmS NRAS: with S-farnesyl-L-cysteine methyl ester at 186, S-palmitoyl-L-cysteine at 181
  S-Farn-Me-2xPalmS HRAS homologue G3MXH2: with S-farnesyl-L-cysteine methyl ester at 186, S-palmitoyl-L-cysteine at 181, S-palmitoyl-L-cysteine at 184
  p21 RAS:GTP = complex of GTP, mature p21 RAS
Evidence (PubMed): 8493579

Members (7): EGFR, G3MXH2, GRB2, HBEGF, KRAS, NRAS, SOS1